Metabolic network rhea_ARCFU of Archaeoglobus fulgidus (strain ATCC 49558 / DSM 4304 / JCM 9628 / NBRC 100126 / VC-16): one group of reactions.

- branched-chain-amino-acid transaminase: (S)-3-methyl-2-oxopentanoate + L-glutamate <=> L-isoleucine + 2-oxoglutarate [generic compartment 1]. Genes: ilvE
- branched-chain-amino-acid transaminase: L-leucine + 2-oxoglutarate <=> 4-methyl-2-oxopentanoate + L-glutamate [generic compartment 1]. Genes: ilvE
- acetylornithine transaminase: N-acetyl-L-glutamate 5-semialdehyde + L-glutamate <=> 2-oxoglutarate + N(2)-acetyl-L-ornithine [generic compartment 1]. Genes: AF_RS00390
- histidinol-phosphate transaminase: 2-oxoglutarate + L-histidinol phosphate <=> 3-(imidazol-4-yl)-2-oxopropyl phosphate + L-glutamate [generic compartment 1]. Genes: hisC or hisC
- branched-chain-amino-acid transaminase: L-valine + 2-oxoglutarate <=> 3-methyl-2-oxobutanoate + L-glutamate [generic compartment 1]. Genes: ilvE

Group: Transferases: transferring nitrogenous groups (EC 2.6)
